One subsystem of EMBL GEMs Kitasatospora setae KM 6054, a genome-scale metabolic model of Kitasatospora setae KM 6054: 136 reactions and 86 genes.
The model file names no subsystems; reactions are grouped by the subsystem or pathway that their identifiers have in BiGG, VMH, KEGG or MetaCyc, so a group may be only a fragment of its pathway.

1. 1,2 diacylglycerol transport via flipping (periplasm to cytoplasm, n-C12:0)
   1,2-Diacyl-sn-glycerol (didodecanoyl, n-C12:0) [periplasm] → 1,2-Diacyl-sn-glycerol (didodecanoyl, n-C12:0) [cytosol]

2. 1,2 diacylglycerol transport via flipping (periplasm to cytoplasm, n-C14:0)
   1,2-Diacyl-sn-glycerol (ditetradecanoyl, n-C14:0) [periplasm] → 1,2-Diacyl-sn-glycerol (ditetradecanoyl, n-C14:0) [cytosol]

3. 1,2 diacylglycerol transport via flipping (periplasm to cytoplasm, n-C14:1)
   1,2-Diacyl-sn-glycerol (ditetradec-7-enoyl, n-C14:1) [periplasm] → 1,2-Diacyl-sn-glycerol (ditetradec-7-enoyl, n-C14:1) [cytosol]

4. 1,2 diacylglycerol transport via flipping (periplasm to cytoplasm, n-C16:1)
   1,2-Diacyl-sn-glycerol (dihexadec-9-enoyl, n-C16:1) [periplasm] → 1,2-Diacyl-sn-glycerol (dihexadec-9-enoyl, n-C16:1) [cytosol]

5. 1,2 diacylglycerol transport via flipping (periplasm to cytoplasm, n-C18:0)
   1,2-Diacyl-sn-glycerol (dioctadecanoyl, n-C18:0) [periplasm] → 1,2-Diacyl-sn-glycerol (dioctadecanoyl, n-C18:0) [cytosol]

6. 1,2 diacylglycerol transport via flipping (periplasm to cytoplasm, n-C18:1)
   1,2-Diacyl-sn-glycerol (dioctadec-11-enoyl, n-C18:1) [periplasm] → 1,2-Diacyl-sn-glycerol (dioctadec-11-enoyl, n-C18:1) [cytosol]

7. 2-Acyl-sn-glycero-3-phosphoethanolamine (n-C12:0) transporter via facilitated diffusion (periplasm)
   2-Acyl-sn-glycero-3-phosphoethanolamine (n-C12:0) [periplasm] → 2-Acyl-sn-glycero-3-phosphoethanolamine (n-C12:0) [cytosol]

8. 2-Acyl-sn-glycero-3-phosphoethanolamine (n-C14:0) transporter via facilitated diffusion (periplasm)
   2-Acyl-sn-glycero-3-phosphoethanolamine (n-C14:0) [periplasm] → 2-Acyl-sn-glycero-3-phosphoethanolamine (n-C14:0) [cytosol]

9. 2-Acyl-sn-glycero-3-phosphoethanolamine (n-C14:1) transporter via facilitated diffusion (periplasm)
   2-Acyl-sn-glycero-3-phosphoethanolamine (n-C14:1) [periplasm] → 2-Acyl-sn-glycero-3-phosphoethanolamine (n-C14:1) [cytosol]

10. 2-Acyl-sn-glycero-3-phosphoethanolamine (n-C16:0) transporter via facilitated diffusion (periplasm)
   2-Acyl-sn-glycero-3-phosphoethanolamine (n-C16:0) [periplasm] → 2-Acyl-sn-glycero-3-phosphoethanolamine (n-C16:0) [cytosol]

11. 2-Acyl-sn-glycero-3-phosphoethanolamine (n-C16:1) transporter via facilitated diffusion (periplasm)
   2-Acyl-sn-glycero-3-phosphoethanolamine (n-C16:1) [periplasm] → 2-Acyl-sn-glycero-3-phosphoethanolamine (n-C16:1) [cytosol]

12. 2-Acyl-sn-glycero-3-phosphoethanolamine (n-C18:0) transporter via facilitated diffusion (periplasm)
   2-Acyl-sn-glycero-3-phosphoethanolamine (n-C18:0) [periplasm] → 2-Acyl-sn-glycero-3-phosphoethanolamine (n-C18:0) [cytosol]

13. 2-Acyl-sn-glycero-3-phosphoethanolamine (n-C18:1) transporter via facilitated diffusion (periplasm)
   2-Acyl-sn-glycero-3-phosphoethanolamine (n-C18:1) [periplasm] → 2-Acyl-sn-glycero-3-phosphoethanolamine (n-C18:1) [cytosol]

14. 2-Acyl-sn-glycero-3-phosphoglycerol (n-C12:0) transporter via facilitated diffusion (periplasm)
   2-Acyl-sn-glycero-3-phosphoglycerol (n-C12:0) [periplasm] → 2-Acyl-sn-glycero-3-phosphoglycerol (n-C12:0) [cytosol]

15. 2-Acyl-sn-glycero-3-phosphoglycerol (n-C14:0) transporter via facilitated diffusion (periplasm)
   2-Acyl-sn-glycero-3-phosphoglycerol (n-C14:0) [periplasm] → 2-Acyl-sn-glycero-3-phosphoglycerol (n-C14:0) [cytosol]

16. 2-Acyl-sn-glycero-3-phosphoglycerol (n-C14:1) transporter via facilitated diffusion (periplasm)
   2-Acyl-sn-glycero-3-phosphoglycerol (n-C14:1) [periplasm] → 2-Acyl-sn-glycero-3-phosphoglycerol (n-C14:1) [cytosol]

17. 2-Acyl-sn-glycero-3-phosphoglycerol (n-C16:0) transporter via facilitated diffusion (periplasm)
   2-Acyl-sn-glycero-3-phosphoglycerol (n-C16:0) [periplasm] → 2-Acyl-sn-glycero-3-phosphoglycerol (n-C16:0) [cytosol]

18. 2-Acyl-sn-glycero-3-phosphoglycerol (n-C16:1) transporter via facilitated diffusion (periplasm)
   2-Acyl-sn-glycero-3-phosphoglycerol (n-C16:1) [periplasm] → 2-Acyl-sn-glycero-3-phosphoglycerol (n-C16:1) [cytosol]

19. 2-Acyl-sn-glycero-3-phosphoglycerol (n-C18:0) transporter via facilitated diffusion (periplasm)
   2-Acyl-sn-glycero-3-phosphoglycerol (n-C18:0) [periplasm] → 2-Acyl-sn-glycero-3-phosphoglycerol (n-C18:0) [cytosol]

20. 2-Acyl-sn-glycero-3-phosphoglycerol (n-C18:1) transporter via facilitated diffusion (periplasm)
   2-Acyl-sn-glycero-3-phosphoglycerol (n-C18:1) [periplasm] → 2-Acyl-sn-glycero-3-phosphoglycerol (n-C18:1) [cytosol]

21. 4-hydroxybenzoaldehyde transport in via proton symport  (periplasm)
   H+ [periplasm] + 4-Hydroxybenzaldehyde [periplasm] → H+ [cytosol] + 4-Hydroxybenzaldehyde [cytosol]

22. 4 hydroxyphenylacetate transport in via proton symport periplasm
   H+ [periplasm] + 4-Hydroxyphenylacetate [periplasm] → H+ [cytosol] + 4-Hydroxyphenylacetate [cytosol]
   Genes: WP_014140228.1

23. 4-hydroxy-L-threonine transport
   H+ [periplasm] + 4-Hydroxy-L-threonine [periplasm] ⇌ 4-Hydroxy-L-threonine [cytosol] + H+ [cytosol]

24. N-Acetyl-D-glucosamine transport via PEP:Pyr PTS  (periplasm)
   Phosphoenolpyruvate [cytosol] + N-Acetyl-D-glucosamine [periplasm] → N-Acetyl-D-glucosamine 6-phosphate [cytosol] + Pyruvate [cytosol]
   Genes: (WP_014134686.1 and WP_014135943.1 and WP_014138492.1) or (WP_014134685.1 and WP_014134686.1 and WP_014135943.1 and WP_014138492.1)

25. N-acetylneuraminate proton symport (periplasm)
   N-Acetylneuraminate [periplasm] + H+ [periplasm] → N-Acetylneuraminate [cytosol] + H+ [cytosol]
   Genes: WP_014134178.1

26. Adenine transport via proton symport (reversible) (periplasm)
   Adenine [periplasm] + H+ [periplasm] ⇌ Adenine [cytosol] + H+ [cytosol]
   Genes: WP_014137524.1

27. D-alanyl-D-alanine (DalaDala) transport via ABC system (periplasm)
   ATP [cytosol] + H2O [cytosol] + D-Alanyl-D-alanine [periplasm] → ADP [cytosol] + D-Alanyl-D-alanine [cytosol] + H+ [cytosol] + Phosphate [cytosol]
   Genes: (WP_014133798.1 and WP_014137895.1 and WP_014137896.1 and WP_014138169.1 and WP_014140505.1) or (WP_014133840.1 and WP_014134169.1 and WP_014134171.1 and WP_014139618.1 and WP_081539718.1) or (WP_014134169.1 and WP_014134171.1 and WP_014139618.1 and WP_033260009.1 and WP_081539718.1) or (WP_014134996.1 and WP_014137895.1 and WP_014137896.1 and WP_014137898.1 and WP_014138169.1) or (WP_014137895.1 and WP_014137896.1 and WP_014137898.1 and WP_014138169.1 and WP_014140135.1)

28. L-alanine transport in via proton symport (periplasm)
   L-Alanine [periplasm] + H+ [periplasm] → L-Alanine [cytosol] + H+ [cytosol]
   Genes: WP_014135953.1

29. L-arginine transport via ABC system (periplasm), EC 3.6.3.21
   ATP [cytosol] + H2O [cytosol] + L-Arginine [periplasm] → ADP [cytosol] + L-Arginine [cytosol] + H+ [cytosol] + Phosphate [cytosol]
   Genes: WP_014138031.1 and WP_033260289.1

30. Arginine/ornithine antiporter (periplasm)
   Ornithine [cytosol] + L-Arginine [periplasm] ⇌ L-Arginine [cytosol] + Ornithine [periplasm]
   Genes: WP_014137309.1

31. Arsenite transporter via sodium antiport (periplasm)
   Arsenite [cytosol] + Sodium [periplasm] → Sodium [cytosol] + Arsenite [periplasm]
   Genes: WP_014134358.1

32. Arsenite efflux via ATP hydrolysis (periplasm), EC 3.6.3.16
   Arsenite [cytosol] + ATP [cytosol] + H2O [cytosol] → ADP [cytosol] + H+ [cytosol] + Phosphate [cytosol] + Arsenite [periplasm]
   Genes: WP_081539279.1

33. L-aspartate transport in via proton symport (periplasm)
   L-Aspartate [periplasm] + H+ [periplasm] → L-Aspartate [cytosol] + H+ [cytosol]
   Genes: WP_014137577.1

34. Beta-alanine transport in via proton symport (periplasm)
   Beta-Alanine [periplasm] + H+ [periplasm] → Beta-Alanine [cytosol] + H+ [cytosol]
   Genes: WP_014135953.1

35. Butanesulfonate transport via ABC system (periplasm)
   ATP [cytosol] + H2O [cytosol] + Butanesulfonate [periplasm] → ADP [cytosol] + Butanesulfonate [cytosol] + H+ [cytosol] + Phosphate [cytosol]
   Genes: (WP_014134464.1 and WP_014136433.1 and WP_014136434.1) or (WP_014134464.1 and WP_014136434.1 and WP_033259530.1) or (WP_014135122.1 and WP_051055156.1 and WP_081539360.1) or (WP_014137588.1 and WP_014137589.1 and WP_014137590.1) or (WP_014137588.1 and WP_014137590.1 and WP_014139348.1)

36. Butyrate transport via proton symport, reversible (periplasm)
   Butyrate (n-C4:0) [periplasm] + H+ [periplasm] ⇌ Butyrate (n-C4:0) [cytosol] + H+ [cytosol]

37. Benzyl alcohol transport in via proton symport (periplasm)
   H+ [periplasm] + Benzyl alcohol [periplasm] → H+ [cytosol] + Benzyl alcohol [cytosol]

38. Calcium transport via ABC system (periplasm), EC 3.6.3.8
   ATP [cytosol] + H2O [cytosol] + Calcium [periplasm] → ADP [cytosol] + Calcium [cytosol] + H+ [cytosol] + Phosphate [cytosol]
   Genes: WP_014137522.1

39. Cellobiose transport via PEPPyr PTS
   Phosphoenolpyruvate [cytosol] + Cellobiose [extracellular space] → Pyruvate [cytosol] + 6pgg c [cytosol]

40. L-Cysteinylglycine (Cys-Gly) transport via ABC system (periplasm)
   ATP [cytosol] + H2O [cytosol] + Cys-Gly [periplasm] → ADP [cytosol] + Cys-Gly [cytosol] + H+ [cytosol] + Phosphate [cytosol]
   Genes: (WP_014133798.1 and WP_014137895.1 and WP_014137896.1 and WP_014138169.1 and WP_014140505.1) or (WP_014134996.1 and WP_014137895.1 and WP_014137896.1 and WP_014137898.1 and WP_014138169.1) or (WP_014137895.1 and WP_014137896.1 and WP_014137898.1 and WP_014138169.1 and WP_014140135.1)

41. D-alanine transport in via proton symport (periplasm)
   D-Alanine [periplasm] + H+ [periplasm] → D-Alanine [cytosol] + H+ [cytosol]
   Genes: WP_014135953.1

42. D-serine transport in via proton symport (periplasm)
   H+ [periplasm] + D-Serine [periplasm] → H+ [cytosol] + D-Serine [cytosol]
   Genes: WP_014135953.1

43. 1-deoxy-d-xyluose transport
   H+ [periplasm] + 1-deoxy-D-xylulose [periplasm] → 1-deoxy-D-xylulose [cytosol] + H+ [cytosol]

44. Ethanesulfonate transport via ABC system (periplasm)
   ATP [cytosol] + H2O [cytosol] + Ethanesulfonate [periplasm] → ADP [cytosol] + Ethanesulfonate [cytosol] + H+ [cytosol] + Phosphate [cytosol]
   Genes: (WP_014134464.1 and WP_014136434.1 and WP_033259530.1) or (WP_014135122.1 and WP_051055156.1 and WP_081539360.1) or (WP_014137588.1 and WP_014137589.1 and WP_014137590.1) or (WP_014137588.1 and WP_014137590.1 and WP_014139348.1) or (WP_014137589.1 and WP_014137590.1 and WP_014139350.1)

45. Fatty-acid--CoA ligase (butanoate transport via vectoral Co-A coupling)
   ATP [cytosol] + CoA [cytosol] + Butyrate (n-C4:0) [periplasm] + H+ [periplasm] → AMP [cytosol] + Butanoyl-CoA [cytosol] + H+ [cytosol] + Diphosphate [cytosol]
   Genes: WP_081539828.1

46. Iron (III) transport via ABC system (GTP) (periplasm)
   GTP [cytosol] + H2O [cytosol] + Fe3+ [periplasm] → Fe3+ [cytosol] + GDP [cytosol] + H+ [cytosol] + Phosphate [cytosol]
   Genes: WP_014135731.1

47. Enterochelin transport2 via ABC system periplasm
   ATP [cytosol] + Enterochelin [cytosol] + H2O [cytosol] → ADP [cytosol] + H+ [cytosol] + Phosphate [cytosol] + Enterochelin [periplasm]
   Genes: WP_014135805.1

48. Enterochelin transport (secretion)
   Enterochelin [cytosol] + H+ [periplasm] → H+ [cytosol] + Enterochelin [periplasm]
   Genes: WP_014135494.1 or WP_081539892.1

49. Formamide transport
   Formamide [cytosol] ⇌ Formamide [periplasm]

50. D-galactose transport via ABC system (periplasm), EC 3.6.3.17
   ATP [cytosol] + H2O [cytosol] + D-Galactose [periplasm] → ADP [cytosol] + D-Galactose [cytosol] + H+ [cytosol] + Phosphate [cytosol]
   Genes: (WP_014140457.1 and WP_014140458.1 and WP_033259546.1 and WP_033259556.1) or (WP_014140457.1 and WP_033259546.1 and WP_033259556.1 and WP_081539663.1)

51. D-galactose transport in via proton symport (periplasm)
   D-Galactose [periplasm] + H+ [periplasm] → D-Galactose [cytosol] + H+ [cytosol]
   Genes: WP_014133860.1 or WP_014136635.1

52. D-gluconate transport via proton symport, reversible (periplasm)
   D-Gluconate [periplasm] + H+ [periplasm] ⇌ D-Gluconate [cytosol] + H+ [cytosol]
   Genes: WP_051055122.1

53. D-glucose transport via PEP:Pyr PTS (periplasm)
   Phosphoenolpyruvate [cytosol] + D-Glucose [periplasm] → D-Glucose 6-phosphate [cytosol] + Pyruvate [cytosol]
   Genes: (WP_014134685.1 and WP_014134686.1 and WP_014135942.1 and WP_014138492.1) or (WP_014134685.1 and WP_014134686.1 and WP_014135943.1 and WP_014138492.1)

54. D-glucose transport in via proton symport (periplasm)
   D-Glucose [periplasm] + H+ [periplasm] → D-Glucose [cytosol] + H+ [cytosol]
   Genes: WP_014133860.1 or WP_014136635.1 or WP_051056032.1

55. D-glucuronate transport via proton symport, reversible (periplasm)
   D-Glucuronate [periplasm] + H+ [periplasm] ⇌ D-Glucuronate [cytosol] + H+ [cytosol]
   Genes: WP_014136635.1

56. L-glutamate transport via proton symport, reversible (periplasm)
   L-Glutamate [periplasm] + H+ [periplasm] ⇌ L-Glutamate [cytosol] + H+ [cytosol]
   Genes: WP_014137577.1

57. 4-aminobutyrate/glutamate antiport (periplasm)
   4-Aminobutanoate [cytosol] + L-Glutamate [periplasm] ⇌ L-Glutamate [cytosol] + 4-Aminobutanoate [periplasm]
   Genes: WP_014136756.1

58. 4-aminobutyrate transport in via proton symport (periplasm)
   4-Aminobutanoate [periplasm] + H+ [periplasm] → 4-Aminobutanoate [cytosol] + H+ [cytosol]
   Genes: WP_014135762.1

59. Glycerol-3-phosphate : phosphate antiporter (periplasm)
   Phosphate [cytosol] + Glycerol 3-phosphate [periplasm] → Glycerol 3-phosphate [cytosol] + Phosphate [periplasm]

60. Glycerol transport via channel (periplasm)
   Glycerol [cytosol] ⇌ Glycerol [periplasm]
   Genes: none (spontaneous)

61. Glycine transport in via proton symport (periplasm)
   Glycine [periplasm] + H+ [periplasm] → Glycine [cytosol] + H+ [cytosol]
   Genes: WP_014135953.1

62. H2O transport via diffusion (periplasm)
   H2O [periplasm] ⇌ H2O [cytosol]
   Genes: none (spontaneous)

63. H2s transport (periplasm)
   Hydrogen sulfide [cytosol] → Hydrogen sulfide [periplasm]
   Genes: none (spontaneous)

64. Hexanoate transport via proton symport, reversible (periplasm)
   H+ [periplasm] + Hexanoate (n-C6:0) [periplasm] ⇌ H+ [cytosol] + Hexanoate (n-C6:0) [cytosol]

65. L-histidine transport via ABC system (periplasm), EC 3.6.3.21
   ATP [cytosol] + H2O [cytosol] + L-Histidine [periplasm] → ADP [cytosol] + H+ [cytosol] + L-Histidine [cytosol] + Phosphate [cytosol]
   Genes: WP_014138031.1 and WP_033260289.1

66. L-histidine reversible transport via proton symport (periplasm)
   H+ [periplasm] + L-Histidine [periplasm] ⇌ H+ [cytosol] + L-Histidine [cytosol]

67. 3-(3-hydroxyphenyl)propionate transport via proton symport, reversible (periplasm)
   3-(3-hydroxy-phenyl)propionate [periplasm] + H+ [periplasm] ⇌ 3-(3-hydroxy-phenyl)propionate [cytosol] + H+ [cytosol]
   Genes: WP_014139613.1

68. Inosine transport in via proton symport (periplasm)
   H+ [periplasm] + Inosine [periplasm] ⇌ H+ [cytosol] + Inosine [cytosol]

69. Isethionate transport via ABC system (periplasm)
   ATP [cytosol] + H2O [cytosol] + Isethionic acid [periplasm] → ADP [cytosol] + H+ [cytosol] + Isethionic acid [cytosol] + Phosphate [cytosol]
   Genes: (WP_014134464.1 and WP_014136433.1 and WP_014136434.1) or (WP_014134464.1 and WP_014136434.1 and WP_033259530.1) or (WP_014135122.1 and WP_051055156.1 and WP_081539360.1) or (WP_014137588.1 and WP_014137589.1 and WP_014137590.1) or (WP_014137588.1 and WP_014137590.1 and WP_014139348.1) or (WP_014137589.1 and WP_014137590.1 and WP_014139350.1)

70. Lactose transport via proton aniport (periplasm)
   Lactose [cytosol] + H+ [periplasm] → H+ [cytosol] + Lactose [periplasm]
   Genes: WP_014133253.1 or WP_014138909.1

71. Oxaloacetate transport via proton symport 2 H  periplasm
   2 H+ [periplasm] + Oxaloacetate [periplasm] → 2 H+ [cytosol] + Oxaloacetate [cytosol]
   Genes: WP_081539475.1

72. Phosphatidate transport via ABC system (n-C12:0, periplasm)
   ATP [cytosol] + H2O [cytosol] + 1,2-didodecanoyl-sn-glycerol 3-phosphate [cytosol] → ADP [cytosol] + H+ [cytosol] + Phosphate [cytosol] + 1,2-didodecanoyl-sn-glycerol 3-phosphate [periplasm]
   Genes: WP_014135501.1 or WP_014139321.1 or WP_051055806.1

73. Phosphatidate transport via ABC system (n-C14:0, periplasm)
   ATP [cytosol] + H2O [cytosol] + 1,2-ditetradecanoyl-sn-glycerol 3-phosphate [cytosol] → ADP [cytosol] + H+ [cytosol] + Phosphate [cytosol] + 1,2-ditetradecanoyl-sn-glycerol 3-phosphate [periplasm]
   Genes: WP_014135501.1 or WP_014139321.1 or WP_051055806.1

74. Phosphatidate transport via ABC system (n-C14:1, periplasm)
   ATP [cytosol] + H2O [cytosol] + 1,2-ditetradec-7-enoyl-sn-glycerol 3-phosphate [cytosol] → ADP [cytosol] + H+ [cytosol] + Phosphate [cytosol] + 1,2-ditetradec-7-enoyl-sn-glycerol 3-phosphate [periplasm]
   Genes: WP_014135501.1 or WP_014139321.1 or WP_051055806.1

75. Phosphatidate transport via ABC system (n-C16:0, periplasm)
   ATP [cytosol] + H2O [cytosol] + 1,2-dihexadecanoyl-sn-glycerol 3-phosphate [cytosol] → ADP [cytosol] + H+ [cytosol] + Phosphate [cytosol] + 1,2-dihexadecanoyl-sn-glycerol 3-phosphate [periplasm]
   Genes: WP_014135501.1 or WP_014139321.1 or WP_051055806.1

76. Phosphatidate transport via ABC system (n-C16:1, periplasm)
   ATP [cytosol] + H2O [cytosol] + 1,2-dihexadec-9-enoyl-sn-glycerol 3-phosphate [cytosol] → ADP [cytosol] + H+ [cytosol] + Phosphate [cytosol] + 1,2-dihexadec-9-enoyl-sn-glycerol 3-phosphate [periplasm]
   Genes: WP_014135501.1 or WP_014139321.1 or WP_051055806.1

77. Phosphatidate transport via ABC system (n-C18:0, periplasm)
   ATP [cytosol] + H2O [cytosol] + 1,2-dioctadecanoyl-sn-glycerol 3-phosphate [cytosol] → ADP [cytosol] + H+ [cytosol] + Phosphate [cytosol] + 1,2-dioctadecanoyl-sn-glycerol 3-phosphate [periplasm]
   Genes: WP_014135501.1 or WP_014139321.1 or WP_051055806.1

78. Phosphatidate transport via ABC system (n-C18:1, periplasm)
   ATP [cytosol] + H2O [cytosol] + 1,2-dioctadec-11-enoyl-sn-glycerol 3-phosphate [cytosol] → ADP [cytosol] + H+ [cytosol] + Phosphate [cytosol] + 1,2-dioctadec-11-enoyl-sn-glycerol 3-phosphate [periplasm]
   Genes: WP_014135501.1 or WP_014139321.1 or WP_051055806.1

79. Phenylacetic acid transport via sodium symport MSF
   Sodium [periplasm] + Phenylacetic acid [periplasm] ⇌ Sodium [cytosol] + Phenylacetic acid [cytosol]

80. Phosphatidylethanolamine transport via ABC system (n-C12:0, periplasm)
   ATP [cytosol] + H2O [cytosol] + Phosphatidylethanolamine (didodecanoyl, n-C12:0) [cytosol] → ADP [cytosol] + H+ [cytosol] + Phosphate [cytosol] + Phosphatidylethanolamine (didodecanoyl, n-C12:0) [periplasm]
   Genes: WP_014135501.1 or WP_014138156.1 or WP_014139321.1 or WP_051055806.1

81. Phosphatidylethanolamine transport via ABC system (n-C14:0, periplasm)
   ATP [cytosol] + H2O [cytosol] + Phosphatidylethanolamine (ditetradecanoyl, n-C14:0) [cytosol] → ADP [cytosol] + H+ [cytosol] + Phosphate [cytosol] + Phosphatidylethanolamine (ditetradecanoyl, n-C14:0) [periplasm]
   Genes: WP_014135501.1 or WP_014139321.1 or WP_051055806.1

82. Phosphatidylethanolamine transport via ABC system (n-C14:1, periplasm)
   ATP [cytosol] + H2O [cytosol] + Phosphatidylethanolamine (ditetradec-7-enoyl, n-C14:1) [cytosol] → ADP [cytosol] + H+ [cytosol] + Phosphate [cytosol] + Phosphatidylethanolamine (ditetradec-7-enoyl, n-C14:1) [periplasm]
   Genes: WP_014135501.1 or WP_014139321.1 or WP_051055806.1

83. Phosphatidylethanolamine transport via ABC system (n-C16:0, periplasm)
   ATP [cytosol] + H2O [cytosol] + Phosphatidylethanolamine (dihexadecanoyl, n-C16:0) [cytosol] → ADP [cytosol] + H+ [cytosol] + Phosphate [cytosol] + Phosphatidylethanolamine (dihexadecanoyl, n-C16:0) [periplasm]
   Genes: WP_014135501.1 or WP_014138156.1 or WP_014139321.1 or WP_051055806.1

84. Phosphatidylethanolamine transport via ABC system (n-C16:1, periplasm)
   ATP [cytosol] + H2O [cytosol] + Phosphatidylethanolamine (dihexadec-9enoyl, n-C16:1) [cytosol] → ADP [cytosol] + H+ [cytosol] + Phosphate [cytosol] + Phosphatidylethanolamine (dihexadec-9enoyl, n-C16:1) [periplasm]
   Genes: WP_014135501.1 or WP_014138156.1 or WP_014139321.1 or WP_051055806.1

85. Phosphatidylethanolamine transport via ABC system (n-C18:0, periplasm)
   ATP [cytosol] + H2O [cytosol] + Phosphatidylethanolamine (dioctadecanoyl, n-C18:0) [cytosol] → ADP [cytosol] + H+ [cytosol] + Phosphate [cytosol] + Phosphatidylethanolamine (dioctadecanoyl, n-C18:0) [periplasm]
   Genes: WP_014135501.1 or WP_014138156.1 or WP_014139321.1 or WP_051055806.1

86. Phosphatidylethanolamine transport via ABC system (n-C18:1, periplasm)
   ATP [cytosol] + H2O [cytosol] + Phosphatidylethanolamine (dioctadec-11-enoyl, n-C18:1) [cytosol] → ADP [cytosol] + H+ [cytosol] + Phosphate [cytosol] + Phosphatidylethanolamine (dioctadec-11-enoyl, n-C18:1) [periplasm]
   Genes: WP_014135501.1 or WP_014138156.1 or WP_014139321.1 or WP_051055806.1

87. Phosphatidylglycerol transport via ABC system (n-C12:0, periplasm)
   ATP [cytosol] + H2O [cytosol] + Phosphatidylglycerol (didodecanoyl, n-C12:0) [cytosol] → ADP [cytosol] + H+ [cytosol] + Phosphate [cytosol] + Phosphatidylglycerol (didodecanoyl, n-C12:0) [periplasm]
   Genes: WP_014135501.1 or WP_014139321.1 or WP_051055806.1

88. Phosphatidylglycerol transport via ABC system (n-C14:0, periplasm)
   ATP [cytosol] + H2O [cytosol] + Phosphatidylglycerol (ditetradecanoyl, n-C14:0) [cytosol] → ADP [cytosol] + H+ [cytosol] + Phosphate [cytosol] + Phosphatidylglycerol (ditetradecanoyl, n-C14:0) [periplasm]
   Genes: WP_014135501.1 or WP_014139321.1 or WP_051055806.1

89. Phosphatidylglycerol transport via ABC system (n-C14:1, periplasm)
   ATP [cytosol] + H2O [cytosol] + Phosphatidylglycerol (ditetradec-7-enoyl, n-C14:1) [cytosol] → ADP [cytosol] + H+ [cytosol] + Phosphate [cytosol] + Phosphatidylglycerol (ditetradec-7-enoyl, n-C14:1) [periplasm]
   Genes: WP_014135501.1 or WP_014139321.1 or WP_051055806.1

90. Phosphatidylglycerol transport via ABC system (n-C16:0, periplasm)
   ATP [cytosol] + H2O [cytosol] + Phosphatidylglycerol (dihexadecanoyl, n-C16:0) [cytosol] → ADP [cytosol] + H+ [cytosol] + Phosphate [cytosol] + Phosphatidylglycerol (dihexadecanoyl, n-C16:0) [periplasm]
   Genes: WP_014135501.1 or WP_014139321.1 or WP_051055806.1

91. Phosphatidylglycerol transport via ABC system (n-C16:1, periplasm)
   ATP [cytosol] + H2O [cytosol] + Phosphatidylglycerol (dihexadec-9-enoyl, n-C16:1) [cytosol] → ADP [cytosol] + H+ [cytosol] + Phosphate [cytosol] + Phosphatidylglycerol (dihexadec-9-enoyl, n-C16:1) [periplasm]
   Genes: WP_014135501.1 or WP_014139321.1 or WP_051055806.1

92. Phosphatidylglycerol transport via ABC system (n-C18:0, periplasm)
   ATP [cytosol] + H2O [cytosol] + Phosphatidylglycerol (dioctadecanoyl, n-C18:0) [cytosol] → ADP [cytosol] + H+ [cytosol] + Phosphate [cytosol] + Phosphatidylglycerol (dioctadecanoyl, n-C18:0) [periplasm]
   Genes: WP_014135501.1 or WP_014139321.1 or WP_051055806.1

93. Phosphatidylglycerol transport via ABC system (n-C18:1, periplasm)
   ATP [cytosol] + H2O [cytosol] + Phosphatidylglycerol (dioctadec-11-enoyl, n-C18:1) [cytosol] → ADP [cytosol] + H+ [cytosol] + Phosphate [cytosol] + Phosphatidylglycerol (dioctadec-11-enoyl, n-C18:1) [periplasm]
   Genes: WP_014135501.1 or WP_014139321.1 or WP_051055806.1

94. Phosphatidylglycerophosphate transport via ABC system (n-C12:0, periplasm)
   ATP [cytosol] + H2O [cytosol] + Phosphatidylglycerophosphate (didodecanoyl, n-C12:0) [cytosol] → ADP [cytosol] + H+ [cytosol] + Phosphate [cytosol] + Phosphatidylglycerophosphate (didodecanoyl, n-C12:0) [periplasm]
   Genes: WP_014135501.1 or WP_014138156.1 or WP_014139321.1 or WP_051055806.1

95. Phosphatidylglycerophosphate transport via ABC system (n-C14:0, periplasm)
   ATP [cytosol] + H2O [cytosol] + Phosphatidylglycerophosphate (ditetradecanoyl, n-C14:0) [cytosol] → ADP [cytosol] + H+ [cytosol] + Phosphate [cytosol] + Phosphatidylglycerophosphate (ditetradecanoyl, n-C14:0) [periplasm]
   Genes: WP_014135501.1 or WP_014139321.1 or WP_051055806.1

96. Phosphatidylglycerophosphate transport via ABC system (n-C14:1, periplasm)
   ATP [cytosol] + H2O [cytosol] + Phosphatidylglycerophosphate (ditetradec-7-enoyl, n-C14:1) [cytosol] → ADP [cytosol] + H+ [cytosol] + Phosphate [cytosol] + Phosphatidylglycerophosphate (ditetradec-7-enoyl, n-C14:1) [periplasm]
   Genes: WP_014135501.1 or WP_014139321.1 or WP_051055806.1

97. Phosphatidylglycerophosphate transport via ABC system (n-C16:0, periplasm)
   ATP [cytosol] + H2O [cytosol] + Phosphatidylglycerophosphate (dihexadecanoyl, n-C16:0) [cytosol] → ADP [cytosol] + H+ [cytosol] + Phosphate [cytosol] + Phosphatidylglycerophosphate (dihexadecanoyl, n-C16:0) [periplasm]
   Genes: WP_014135501.1 or WP_014138156.1 or WP_014139321.1 or WP_051055806.1

98. Phosphatidylglycerophosphate transport via ABC system (n-C16:1, periplasm)
   ATP [cytosol] + H2O [cytosol] + Phosphatidylglycerophosphate (dihexadec-9-enoyl, n-C16:1) [cytosol] → ADP [cytosol] + H+ [cytosol] + Phosphate [cytosol] + Phosphatidylglycerophosphate (dihexadec-9-enoyl, n-C16:1) [periplasm]
   Genes: WP_014135501.1 or WP_014138156.1 or WP_014139321.1 or WP_051055806.1

99. Phosphatidylglycerophosphate transport via ABC system (n-C18:0, periplasm)
   ATP [cytosol] + H2O [cytosol] + Phosphatidylglycerophosphate (dioctadecanoyl, n-C18:0) [cytosol] → ADP [cytosol] + H+ [cytosol] + Phosphate [cytosol] + Phosphatidylglycerophosphate (dioctadecanoyl, n-C18:0) [periplasm]
   Genes: WP_014135501.1 or WP_014138156.1 or WP_014139321.1 or WP_051055806.1

100. Phosphatidylglycerophosphate transport via ABC system (n-C18:1, periplasm)
   ATP [cytosol] + H2O [cytosol] + Phosphatidylglycerophosphate (dioctadec-11-enoyl, n-C18:1) [cytosol] → ADP [cytosol] + H+ [cytosol] + Phosphate [cytosol] + Phosphatidylglycerophosphate (dioctadec-11-enoyl, n-C18:1) [periplasm]
   Genes: WP_014135501.1 or WP_014138156.1 or WP_014139321.1 or WP_051055806.1

101. Protoheme transport via ABC system (periplasm), EC 3.6.3.41
   ATP [cytosol] + H2O [cytosol] + Protoheme [cytosol] → ADP [cytosol] + H+ [cytosol] + Phosphate [cytosol] + Protoheme [periplasm]

102. L-Prolinylglycine (Pro-Gly) transport via ABC system (periplasm)
   ATP [cytosol] + H2O [cytosol] + L-Prolinylglycine [periplasm] → ADP [cytosol] + H+ [cytosol] + Phosphate [cytosol] + L-Prolinylglycine [cytosol]
   Genes: (WP_014133798.1 and WP_014137895.1 and WP_014137896.1 and WP_014138169.1 and WP_014140505.1) or (WP_014134996.1 and WP_014137895.1 and WP_014137896.1 and WP_014137898.1 and WP_014138169.1) or (WP_014137895.1 and WP_014137896.1 and WP_014137898.1 and WP_014138169.1 and WP_014140135.1)

103. L-proline reversible transport via proton symport (periplasm)
   H+ [periplasm] + L-Proline [periplasm] ⇌ H+ [cytosol] + L-Proline [cytosol]
   Genes: WP_014134648.1

104. Putrescine transport via ABC system (periplasm), EC 3.6.3.31
   ATP [cytosol] + H2O [cytosol] + Putrescine [periplasm] → ADP [cytosol] + H+ [cytosol] + Phosphate [cytosol] + Putrescine [cytosol]
   Genes: WP_014137499.1

105. Putrescine transport in via proton symport
   H+ [periplasm] + Putrescine [periplasm] → H+ [cytosol] + Putrescine [cytosol]
   Genes: WP_014133771.1

106. D-ribose transport via ABC system (periplasm), EC 3.6.3.17
   ATP [cytosol] + H2O [cytosol] + D-Ribose [periplasm] → ADP [cytosol] + H+ [cytosol] + Phosphate [cytosol] + D-Ribose [cytosol]
   Genes: WP_081539410.1 or (WP_014140457.1 and WP_014140458.1 and WP_033259546.1) or (WP_014140457.1 and WP_014140458.1 and WP_033259546.1 and WP_033259556.1) or (WP_014140457.1 and WP_033259546.1 and WP_033259556.1 and WP_081539663.1)

107. Salmochelin S4 transport via ABC system periplasm
   ATP [cytosol] + H2O [cytosol] + Salmochelin-S4 [cytosol] → ADP [cytosol] + H+ [cytosol] + Phosphate [cytosol] + Salmochelin-S4 [periplasm]
   Genes: WP_014135805.1

108. Salicin transport via PEPPyr  periplasm
   Phosphoenolpyruvate [cytosol] + Salicin [periplasm] → Pyruvate [cytosol] + Salicin 6-phosphate [cytosol]

109. Shikimate transport in via proton symport (periplasm)
   H+ [periplasm] + Shikimate [periplasm] → H+ [cytosol] + Shikimate [cytosol]
   Genes: WP_014133934.1

110. Sulfoacetate transport via ABC system (periplasm)
   ATP [cytosol] + H2O [cytosol] + Sulfoacetate [periplasm] → ADP [cytosol] + H+ [cytosol] + Phosphate [cytosol] + Sulfoacetate [cytosol]
   Genes: (WP_014135122.1 and WP_051055156.1 and WP_081539360.1) or (WP_014137588.1 and WP_014137589.1 and WP_014137590.1) or (WP_014137588.1 and WP_014137590.1 and WP_014139348.1)

111. D-tartrate transport via proton symport (3 H) (periplasm)
   3 H+ [periplasm] + D-tartrate [periplasm] → 3 H+ [cytosol] + D-tartrate [cytosol]

112. Thymidine transport in via proton symport (periplasm)
   H+ [periplasm] + Thymidine [periplasm] ⇌ H+ [cytosol] + Thymidine [cytosol]

113. Uracil transport in via proton symport (periplasm)
   H+ [periplasm] + Uracil [periplasm] → H+ [cytosol] + Uracil [cytosol]
   Genes: WP_014134460.1

114. Urea transport via facilitate diffusion (periplasm)
   Urea [periplasm] ⇌ Urea [cytosol]
   Genes: WP_014139407.1

115. Xanthosine transport via proton symport (periplasm)
   H+ [periplasm] + Xanthosine [periplasm] ⇌ H+ [cytosol] + Xanthosine [cytosol]

116. D-xylose transport via ABC system (periplasm)
   ATP [cytosol] + H2O [cytosol] + D-Xylose [periplasm] → ADP [cytosol] + H+ [cytosol] + Phosphate [cytosol] + D-Xylose [cytosol]
   Genes: (WP_014138574.1 and WP_014140435.1 and WP_081539410.1) or (WP_014138574.1 and WP_014140435.1 and WP_081539663.1)

117. D-xylose transport in via proton symport (periplasm)
   H+ [periplasm] + D-Xylose [periplasm] → H+ [cytosol] + D-Xylose [cytosol]
   Genes: WP_014133860.1

118. L-arabinose transport via proton symport (periplasm)
   L-Arabinose [periplasm] + H+ [periplasm] ⇌ L-Arabinose [cytosol] + H+ [cytosol]
   Genes: WP_014133860.1

119. L-arabinose transport via proton antiport (periplasm)
   L-Arabinose [cytosol] + H+ [periplasm] → H+ [cytosol] + L-Arabinose [periplasm]
   Genes: WP_014133253.1 or WP_014138909.1

120. Arsenate reversible transport via symport (periplasm)
   H+ [periplasm] + Arsenate [periplasm] ⇌ Arsenate [cytosol] + H+ [cytosol]
   Genes: WP_033257788.1

121. Arsenate transporter via sodium antiport (periplasm)
   Arsenate [cytosol] + Sodium [periplasm] → Sodium [cytosol] + Arsenate [periplasm]
   Genes: WP_014134358.1

122. L-cysteine uptake via ABC system (periplasm), EC 3.6.3.21
   ATP [cytosol] + H2O [cytosol] + L-Cysteine [periplasm] → ADP [cytosol] + L-Cysteine [cytosol] + H+ [cytosol] + Phosphate [cytosol]
   Genes: WP_014138031.1 and WP_014138060.1 and WP_033260289.1

123. L-cysteine export via facilitated transport
   L-Cysteine [cytosol] → L-Cysteine [periplasm]
   Genes: WP_014138361.1

124. D-arabinose transport via proton symport (periplasm)
   H+ [periplasm] + D Arabinose [periplasm] → H+ [cytosol] + D Arabinose [cytosol]

125. D-arabinose transport via proton antiport (periplasm)
   H+ [periplasm] + D Arabinose [cytosol] → H+ [cytosol] + D Arabinose [periplasm]
   Genes: WP_014133253.1 or WP_014137444.1

126. Iron (II) transport via ABC system (GTP) (periplasm)
   GTP [cytosol] + H2O [cytosol] + Fe2+ [periplasm] → Fe2+ [cytosol] + GDP [cytosol] + H+ [cytosol] + Phosphate [cytosol]
   Genes: WP_014135731.1

127. Iron(II) transport out via antiport (periplasm)
   Fe2+ [cytosol] + H+ [periplasm] + Potassium [periplasm] → H+ [cytosol] + Potassium [cytosol] + Fe2+ [periplasm]

128. Ammonium transport out via K+ antiport (periplasm)
   Potassium [cytosol] + Ammonium [periplasm] → Ammonium [cytosol] + Potassium [periplasm]
   Genes: WP_033259001.1

129. Glutathione export via ABC system (cytoplasm to periplasm)
   ATP [cytosol] + Reduced glutathione [cytosol] + H2O [cytosol] → ADP [cytosol] + H+ [cytosol] + Phosphate [cytosol] + Reduced glutathione [periplasm]
   Genes: WP_014138156.1

130. Reduced glutathione via ABC system (periplasm)
   ATP [cytosol] + H2O [cytosol] + Reduced glutathione [periplasm] → ADP [cytosol] + Reduced glutathione [cytosol] + H+ [cytosol] + Phosphate [cytosol]
   Genes: (WP_014133837.1 and WP_014138169.1 and WP_014139757.1 and WP_014140132.1) or (WP_014138169.1 and WP_014139757.1 and WP_014140132.1 and WP_081539316.1)

131. L-lysine transport via ABC system (periplasm), EC 3.6.3.21
   ATP [cytosol] + H2O [cytosol] + L-Lysine [periplasm] → ADP [cytosol] + H+ [cytosol] + L-Lysine [cytosol] + Phosphate [cytosol]
   Genes: WP_014138031.1 and WP_033260289.1

132. L-lysine transport out via proton antiport (cytoplasm to periplasm)
   L-Lysine [cytosol] + H+ [periplasm] → H+ [cytosol] + L-Lysine [periplasm]
   Genes: WP_014136026.1

133. Melibiose transport in via symport (periplasm)
   H+ [periplasm] + Melibiose [periplasm] → H+ [cytosol] + Melibiose [cytosol]
   Genes: WP_014140549.1

134. Melibiose transport in via antiport (periplasm)
   Melibiose [cytosol] + H+ [periplasm] → H+ [cytosol] + Melibiose [periplasm]
   Genes: WP_014133253.1 or WP_014138909.1

135. L-threonine efflux transport via proton antiport (periplasm)
   L-Threonine [cytosol] + H+ [periplasm] → H+ [cytosol] + L-Threonine [periplasm]
   Genes: WP_081539475.1

136. L-threonine reversible transport via proton symport (periplasm)
   H+ [periplasm] + L-Threonine [periplasm] ⇌ H+ [cytosol] + L-Threonine [cytosol]

Genes: WP_014140228.1, WP_014135762.1, WP_014134686.1, WP_014135943.1, WP_014138492.1, WP_014134685.1, WP_014134178.1, WP_014137524.1, WP_014133798.1, WP_014137895.1, WP_014137896.1, WP_014138169.1, WP_014140505.1, WP_014133840.1, WP_014134169.1, WP_014134171.1, WP_014139618.1, WP_081539718.1, WP_033260009.1, WP_014134996.1, WP_014137898.1, WP_014140135.1, WP_014135953.1, WP_014133860.1, WP_014133253.1, WP_014138909.1, WP_014138031.1, WP_033260289.1, WP_014137309.1, WP_014134358.1, WP_081539279.1, WP_033257788.1, WP_014137577.1, WP_014134464.1, WP_014136433.1, WP_014136434.1, WP_033259530.1, WP_014135122.1, WP_051055156.1, WP_081539360.1, WP_014137588.1, WP_014137589.1, WP_014137590.1, WP_014139348.1, WP_014137522.1, WP_014138060.1, WP_014138361.1, WP_014137444.1, WP_014139350.1, WP_081539828.1, WP_014135731.1, WP_014135805.1, WP_014135494.1, WP_081539892.1, WP_014140457.1, WP_014140458.1, WP_033259546.1, WP_033259556.1, WP_081539663.1, WP_014136635.1, WP_051055122.1, WP_014135942.1, WP_051056032.1, WP_014136756.1, WP_014138156.1, WP_014133837.1, WP_014139757.1, WP_014140132.1, WP_081539316.1, WP_014139613.1, WP_014136026.1, WP_014140549.1, WP_033259001.1, WP_081539475.1, WP_014135501.1, WP_014139321.1, WP_051055806.1, WP_014134648.1, WP_014137499.1, WP_014133771.1, WP_081539410.1, WP_014133934.1, WP_014134460.1, WP_014139407.1, WP_014138574.1, WP_014140435.1

Subsystem: Transport, Inner Membrane